Organism: Superficieibacter HKU1, genome GCF_029319185.1 (Gammaproteobacteria); 7 of 8 orthologous groups of one pathway present.

- CysN, Sulfate adenylyltransferase large subunit (COG2895; EC 2.7.7.4): P0H77_RS17155 (WP_276158501.1, 475 aa)
- CysC, Adenylylsulfate kinase (COG0529; EC 2.7.1.25): P0H77_RS17150 (WP_276158500.1, 201 aa)
- CysH, Phosphoadenylyl sulfate (PAPS) reductase (COG0175; EC 1.8.4.8): P0H77_RS17160 (WP_176919354.1, 302 aa), P0H77_RS17175 (WP_276158503.1, 244 aa)
- CysJ, Sulfite reductase alpha subunit (flavoprotein) (COG0369; EC 1.8.1.2): P0H77_RS17185 (WP_276158505.1, 601 aa)
- CysI, Sulfite reductase beta subunit (hemoprotein) (COG0155; EC 1.8.1.2): P0H77_RS17180 (WP_276158504.1, 570 aa)
- CysE, Serine acetyltransferase (COG1045; EC 2.3.1.30): P0H77_RS00065 (WP_276160528.1, 150 aa), P0H77_RS00985 (WP_276161182.1, 272 aa), P0H77_RS13890 (WP_276157446.1, 163 aa), P0H77_RS21305 (WP_276159155.1, 186 aa)
- CysK, Cysteine synthase (COG0031; EC 2.5.1.47): P0H77_RS05700 (WP_276163951.1, 455 aa), P0H77_RS06145 (WP_276164032.1, 348 aa), P0H77_RS15360 (WP_276157692.1, 323 aa), P0H77_RS15385 (WP_276157883.1, 303 aa)
Not found in this genome: MET3 (COG2046)

Pathway or system: Cysteine biosynthesis.
